Pathway: Ubiquinone and other terpenoid-quinone biosynthesis - Pempheris klunzingeri
KEGG pathway pklu00130
Organism: Pempheris klunzingeri (Eukaryotes > Animals > Fishes > other Teleostei)
Genes are placed on KEGG's reference pathway by orthology. The organism may not use every step.
Only part of this genome's gene assignments is listed here.
Class: Metabolism > Metabolism of cofactors and vitamins

Ubiquinone biosynthesis, eukaryotes, 4-hydroxybenzoate + polyprenyl-PP => ubiquinone (module M00128, complete in this genome):
Step 1: 4-Hydroxybenzoate + all-trans-Polyprenyl diphosphate => 4-Hydroxy-3-polyprenylbenzoate. all-trans-Polyprenyl diphosphate + 4-Hydroxybenzoate <=> 4-Hydroxy-3-polyprenylbenzoate + Diphosphate (R05000, EC 2.5.1.39). Catalysed by 4-hydroxybenzoate polyprenyltransferase: coq2 (139203544).
Step 2: 4-Hydroxy-3-polyprenylbenzoate => 3,4-Dihydroxy-5-polyprenylbenzoate. Reaction R08770.
Step 3: 3,4-Dihydroxy-5-polyprenylbenzoate => 3-Methoxy-4-hydroxy-5-polyprenylbenzoate. 3,4-Dihydroxy-5-polyprenylbenzoate + S-Adenosyl-L-methionine <=> 3-Methoxy-4-hydroxy-5-polyprenylbenzoate + S-Adenosyl-L-homocysteine (R08771, EC 2.1.1.114). Catalysed by polyprenyldihydroxybenzoate methyltransferase / 3-demethylubiquinol 3-O-methyltransferase: coq3 (139205464).
Step 4: 3-Methoxy-4-hydroxy-5-polyprenylbenzoate => 2-Polyprenyl-6-methoxyphenol. 3-Methoxy-4-hydroxy-5-polyprenylbenzoate <=> 2-Polyprenyl-6-methoxyphenol + CO2 (R08772, EC 4.1.1.130). Catalysed by 4-hydroxy-3-methoxy-5-polyprenylbenzoate decarboxylase: coq4 (139219309).
Step 5: 2-Polyprenyl-6-methoxyphenol => 2-Methoxy-6-all-trans-polyprenyl-1,4-benzoquinol. Reaction R13426.
Step 6: 2-Methoxy-6-all-trans-polyprenyl-1,4-benzoquinol => 5-Methoxy-2-methyl-3-(all-trans-polyprenyl)benzene-1,4-diol. S-Adenosyl-L-methionine + 2-Methoxy-6-all-trans-polyprenyl-1,4-benzoquinol <=> S-Adenosyl-L-homocysteine + 5-Methoxy-2-methyl-3-(all-trans-polyprenyl)benzene-1,4-diol (R09737, EC 2.1.1.201). Catalysed by 2-methoxy-6-polyprenyl-1,4-benzoquinol methylase: coq5 (139204003).
Step 7: 5-Methoxy-2-methyl-3-(all-trans-polyprenyl)benzene-1,4-diol <=> 2-Polyprenyl-3-methyl-6-methoxy-1,4-benzoquinone. Reaction R13456.
Step 8: 2-Polyprenyl-3-methyl-6-methoxy-1,4-benzoquinone => 2-Polyprenyl-3-methyl-5-hydroxy-6-methoxy-1,4-benzoquinone. 2-Polyprenyl-3-methyl-6-methoxy-1,4-benzoquinone + NADH + Oxygen <=> 2-Polyprenyl-3-methyl-5-hydroxy-6-methoxy-1,4-benzoquinone + NAD+ + H2O (R13408, EC 1.14.13.253). Catalysed by 3-demethoxyubiquinone 3-hydroxylase (NADH): coq7 (139198993).
Step 9: 2-Polyprenyl-3-methyl-5-hydroxy-6-methoxy-1,4-benzoquinone <=> Ubiquinone. 2-Polyprenyl-3-methyl-5-hydroxy-6-methoxy-1,4-benzoquinone + S-Adenosyl-L-methionine <=> Ubiquinone + S-Adenosyl-L-homocysteine (R08781, EC 2.1.1.64). Catalysed by polyprenyldihydroxybenzoate methyltransferase / 3-demethylubiquinol 3-O-methyltransferase: coq3.

Further reactions:
Phylloquinol => Vitamin K1 epoxide. Gla protein + Vitamin K1 epoxide + H2O <=> Gla protein precursor + Phylloquinol + CO2 + Oxygen (R05144, EC 4.1.1.90). Catalysed by vitamin K-dependent gamma-carboxylase: ggcx (139219148).
Vitamin K1 epoxide => Phylloquinone. Phylloquinone + Oxidized dithiothreitol + H2O <=> Vitamin K1 epoxide + Dithiothreitol (R03511, EC 1.17.4.4). Catalysed by vitamin-K-epoxide reductase (warfarin-sensitive): vkorc1l1 (139212670), vkorc1 (139220296).
Phylloquinone => Phylloquinol. Phylloquinone + NADH + H+ <=> Phylloquinol + NAD+ (R03816, EC 1.6.5.2). Catalysed by NAD(P)H dehydrogenase (quinone): nqo1 (139201211), 139208650.
Menaquinol => 2,3-Epoxymenaquinone. 2,3-Epoxymenaquinone + Gla protein + H2O <=> Menaquinol + Gla protein precursor + CO2 + Oxygen (R09991, EC 4.1.1.90). Catalysed by vitamin K-dependent gamma-carboxylase: ggcx.
2,3-Epoxymenaquinone => Menaquinone. 2,3-Epoxymenaquinone + Dithiothreitol <=> Menaquinone + Oxidized dithiothreitol + H2O (R09992, EC 1.17.4.4). Catalysed by vitamin-K-epoxide reductase (warfarin-sensitive): vkorc1l1, vkorc1.
Menaquinone => Menaquinol. Menaquinone + H+ + NADH <=> Menaquinol + NAD+ (R02964, EC 1.6.5.2). Catalysed by NAD(P)H dehydrogenase (quinone): nqo1, 139208650.
L-Tyrosine => 3-(4-Hydroxyphenyl)pyruvate. L-Tyrosine + 2-Oxoglutarate <=> 3-(4-Hydroxyphenyl)pyruvate + L-Glutamate (R00734, EC 2.6.1.5). Catalysed by tyrosine aminotransferase: tat (139201938).
2-Hexaprenyl-3-methyl-5-hydroxy-6-methoxy-1,4-benzoquinone => Ubiquinone. 2-Hexaprenyl-3-methyl-5-hydroxy-6-methoxy-1,4-benzoquinone + S-Adenosyl-L-methionine <=> Ubiquinone-6 + S-Adenosyl-L-homocysteine (R02175, EC 2.1.1.64). Catalysed by polyprenyldihydroxybenzoate methyltransferase / 3-demethylubiquinol 3-O-methyltransferase: coq3.
S-Adenosyl-L-methionine + 3-Demethylubiquinone-9 <=> S-Adenosyl-L-homocysteine + Ubiquinone-9 (R07235, EC 2.1.1.64). Catalysed by polyprenyldihydroxybenzoate methyltransferase / 3-demethylubiquinol 3-O-methyltransferase: coq3.
2-Polyprenyl-6-methoxy-1,4-benzoquinone + S-Adenosyl-L-methionine <=> 2-Polyprenyl-3-methyl-6-methoxy-1,4-benzoquinone + S-Adenosyl-L-homocysteine (R08774). Catalysed by 2-methoxy-6-polyprenyl-1,4-benzoquinol methylase: coq5.

Modules complete in this genome:
Ubiquinone biosynthesis, eukaryotes, 4-hydroxybenzoate + polyprenyl-PP => ubiquinone (M00128)
